D-gluconate degradation in Ephemerocybe angulata

Class: Carbohydrate acid metabolism. Proteins placed by automatic annotation (unreviewed entries).

Member: gluconokinase (EC 2.7.1.12). Genes: D9611_013306 (A0A8H5CDF4), DFP72DRAFT_875358 (A0A8H6MG89)
  D-gluconate + ATP = 6-phospho-D-gluconate + ADP + H(+) [RHEA:19433]
